Organism: Stenotrophomonas chelatiphaga. Proteins placed by automatic annotation (unreviewed entries).

Sub-pathway: 2-dehydro-3-deoxy-D-gluconate from pectin
Step 4 of 5: 5-dehydro-4-deoxy-D-glucuronate isomerase (EC 5.3.1.17). Genes: kduI (ABB28_12870, A0A0R0D522)
  5-dehydro-4-deoxy-D-glucuronate = 3-deoxy-D-glycero-2,5-hexodiulosonate [RHEA:23896]

Pathway: pectin degradation (glycan metabolism) in Stenotrophomonas chelatiphaga.
